Isoleucine, leucine, valine biosynthesis in Kyrpidia tusciae DSM 2912

Genome GCF_000092905.1 (Bacilli); 10 of 11 orthologous groups present.

- IlvA, Threonine deaminase (COG1171; EC 4.3.1.19): BTUS_RS02985 (WP_013074648.1, 401 aa), BTUS_RS07370 (WP_013075482.1, 341 aa)
- IlvB, Acetolactate synthase large subunit (COG0028; EC 2.2.1.6): BTUS_RS01430 (WP_013074350.1, 543 aa), BTUS_RS04765 (WP_052300711.1, 555 aa), BTUS_RS12270 (WP_013076392.1, 573 aa)
- IlvH, Acetolactate synthase small subunit (COG0440; EC 2.2.1.6): BTUS_RS04770 (WP_169307940.1, 167 aa)
- IlvC, Ketol-acid reductoisomerase (COG0059; EC 1.1.1.86): BTUS_RS04775 (WP_041304997.1, 328 aa)
- IlvD, Dihydroxyacid dehydratase (COG0129; EC 4.2.1.9): BTUS_RS05140 (WP_013075051.1, 556 aa)
- LeuA, Isopropylmalate synthase (COG0119; EC 2.3.3.13): BTUS_RS04780 (WP_280990929.1, 519 aa), BTUS_RS04890 (WP_013074999.1, 345 aa), BTUS_RS06315 (WP_013075286.1, 302 aa), BTUS_RS09340 (WP_013075855.1, 312 aa), BTUS_RS10885 (WP_013076124.1, 298 aa)
- LeuC, 3-isopropylmalate dehydratase large subunit (COG0065; EC 4.2.1.33): BTUS_RS11945 (WP_013076328.1, 466 aa)
- LeuD, 3-isopropylmalate dehydratase small subunit (COG0066; EC 4.2.1.33): BTUS_RS11950 (WP_013076329.1, 204 aa)
- IlvE, Branched-chain amino acid aminotransferase (COG0115; EC 2.6.1.42): BTUS_RS01285 (WP_013074321.1, 318 aa), BTUS_RS04760 (WP_013074975.1, 301 aa), BTUS_RS05600 (WP_041303783.1, 616 aa)
- AspB, Alanine aminotransferase (COG0436; EC 2.6.1.2): BTUS_RS03510 (WP_013074746.1, 408 aa), BTUS_RS13735 (WP_013076675.1, 395 aa), BTUS_RS16335 (WP_013077171.1, 396 aa)
Not found in this genome: TyrB (COG1448)
